MapMan bin: Photosynthesis > calvin cycle > phosphoribulokinase
Species: Digitaria exilis
Database: MapMan bin assignment (PLAZA 5.0)
Identifier: 1.2.11
Parent bin: Photosynthesis > calvin cycle

Genes assigned to this bin (4):
- Dexi1A01G0024140
- Dexi1B01G0023180
- Dexi7A01G0017510
- Dexi7B01G0018190
